Nutrient uptake > metal homeostasis > copper > regulation > copper homeostasis co-regulator (KIN17)
Lupinus albus, MapMan bin assignment (PLAZA 5.0)

Identifier: 25.4.3.1.2
Parent bin: Nutrient uptake > metal homeostasis > copper > regulation

Genes assigned to this bin (2):
- Lalb_Chr03g0040441
- Lalb_Chr04g0248651
